Pathway: Tyrosine metabolism - Pseudoblastomonas flavescens
KEGG pathway aflv00350
Organism: Pseudoblastomonas flavescens (Prokaryotes > Bacteria > Alphaproteobacteria > Pseudoblastomonas)
Projected from a reference pathway through KEGG orthologs, so not all of it need apply to this organism.
Class: Metabolism > Amino acid metabolism

Tyrosine degradation, tyrosine => homogentisate (module M00044, complete in this genome)
1) L-Tyrosine <=> 3-(4-Hydroxyphenyl)pyruvate. L-Tyrosine + 2-Oxoglutarate <=> 3-(4-Hydroxyphenyl)pyruvate + L-Glutamate (R00734, EC 2.6.1.57, 2.6.1.9). Catalysed by histidinol-phosphate aminotransferase: QQW98_03345; aromatic-amino-acid transaminase: QQW98_02830.
2) 3-(4-Hydroxyphenyl)pyruvate => Homogentisate. 3-(4-Hydroxyphenyl)pyruvate + Oxygen <=> Homogentisate + CO2 (R02521, EC 1.13.11.27). Catalysed by 4-hydroxyphenylpyruvate dioxygenase: hppD (QQW98_11180).
3) Homogentisate => 4-Maleylacetoacetate. Homogentisate + Oxygen <=> 4-Maleylacetoacetate (R02519, EC 1.13.11.5). Catalysed by homogentisate 1,2-dioxygenase: hmgA (QQW98_03080).
4) 4-Maleylacetoacetate <=> 4-Fumarylacetoacetate (R03181, EC 5.2.1.2). Catalysed by maleylacetoacetate isomerase: maiA (QQW98_07160).
5) 4-Fumarylacetoacetate => Acetoacetate + Fumarate. Acetoacetate + Fumarate <=> 4-Fumarylacetoacetate + H2O (R01364, EC 3.7.1.2). Catalysed by fumarylacetoacetate (FAA) hydrolase: QQW98_03075.

Further reactions
- Succinate semialdehyde => Succinate. Succinate semialdehyde + NAD+ + H2O <=> Succinate + NADH + H+ (R00713, EC 1.2.1.16). Catalysed by succinate-semialdehyde dehydrogenase / glutarate-semialdehyde dehydrogenase: QQW98_00295, QQW98_01375, QQW98_13800.
- Succinate semialdehyde => Succinate. Succinate semialdehyde + NADP+ + H2O <=> Succinate + NADPH + H+ (R00714, EC 1.2.1.16, 1.2.1.79). Catalysed by succinate-semialdehyde dehydrogenase / glutarate-semialdehyde dehydrogenase: QQW98_00295, QQW98_01375, QQW98_13800.
- 3,4-Dihydroxyphenylethyleneglycol <=> 3,4-Dihydroxymandelaldehyde. 3,4-Dihydroxyphenylethyleneglycol + NAD+ <=> 3,4-Dihydroxymandelaldehyde + NADH + H+ (R04880, EC 1.1.1.1). Catalysed by S-(hydroxymethyl)glutathione dehydrogenase / alcohol dehydrogenase: QQW98_03305, QQW98_07940, QQW98_08770.

Modules complete in this genome
- Tyrosine degradation, tyrosine => homogentisate (M00044)
